Fatty acid biosynthesis in Alistipes indistinctus YIT 12060

Class: Lipid metabolism. Proteins placed by automatic annotation (unreviewed entries).

Member: beta-ketoacyl-[acyl-carrier-protein] synthase III (EC 2.3.1.180). Genes: fabH (HMPREF9450_01589, G5HAC4)
  malonyl-[ACP] + acetyl-CoA + H(+) = 3-oxobutanoyl-[ACP] + CO2 + CoA [RHEA:12080]
Member: 3-oxoacyl-[acyl-carrier-protein] reductase (EC 1.1.1.100). Genes: HMPREF9450_01886 (G5HB71)
  a (3R)-hydroxyacyl-[ACP] + NADP(+) = a 3-oxoacyl-[ACP] + NADPH + H(+) [RHEA:17397]
Member: beta-ketoacyl-[acyl-carrier-protein] synthase I (EC 2.3.1.41); beta-ketoacyl-[acyl-carrier-protein] synthase II (EC 2.3.1.179). Genes: HMPREF9450_00699 (G5H7P6)
  a fatty acyl-[ACP] + malonyl-[ACP] + H(+) = a 3-oxoacyl-[ACP] + holo-[ACP] + CO2 [RHEA:22836]
  (9Z)-hexadecenoyl-[ACP] + malonyl-[ACP] + H(+) = 3-oxo-(11Z)-octadecenoyl-[ACP] + holo-[ACP] + CO2 [RHEA:55040]
Other members. Genes: acpP (HMPREF9450_00700, G5H7P7)
